L-arginine biosynthesis in Halopseudomonas litoralis

Class: Amino-acid biosynthesis. Proteins placed by automatic annotation (unreviewed entries).

Sub-pathway: N(2)-acetyl-L-ornithine from L-glutamate
Step 1 of 4: amino-acid N-acetyltransferase (EC 2.3.1.1). Genes: argA (SAMN05216198_2699, A0A1H1UTK9)
  L-glutamate + acetyl-CoA = N-acetyl-L-glutamate + CoA + H(+) [RHEA:24292]
Step 1 of 4: amino-acid N-acetyltransferase (EC 2.3.1.1); glutamate N-acetyltransferase (EC 2.3.1.35). Genes: argJ (SAMN05216198_2546, A0A1H1UCR8)
  L-glutamate + acetyl-CoA = N-acetyl-L-glutamate + CoA + H(+) [RHEA:24292]
  N(2)-acetyl-L-ornithine + L-glutamate = N-acetyl-L-glutamate + L-ornithine [RHEA:15349]
Step 2 of 4: acetylglutamate kinase (EC 2.7.2.8). Genes: argB (SAMN05216198_3284, A0A1H1WI64)
  N-acetyl-L-glutamate + ATP = N-acetyl-L-glutamyl 5-phosphate + ADP [RHEA:14629]
Step 3 of 4: N-acetyl-gamma-glutamyl-phosphate reductase (EC 1.2.1.38). Genes: argC (SAMN05216198_3838, A0A1H1Y3V9)
  N-acetyl-L-glutamate 5-semialdehyde + phosphate + NADP(+) = N-acetyl-L-glutamyl 5-phosphate + NADPH + H(+) [RHEA:21588]
Step 4 of 4: acetylornithine transaminase (EC 2.6.1.11). Genes: argD (SAMN05216198_2198, A0A1H1T3Z3)
  N(2)-acetyl-L-ornithine + 2-oxoglutarate = N-acetyl-L-glutamate 5-semialdehyde + L-glutamate [RHEA:18049]

Sub-pathway: carbamoyl phosphate from bicarbonate
Step 1 of 1: carbamoyl-phosphate synthase (glutamine-hydrolyzing) (EC 6.3.5.5). Genes: carA (SAMN05216198_0041, A0A1H1L254)
  hydrogencarbonate + L-glutamine + 2 ATP + H2O = carbamoyl phosphate + L-glutamate + 2 ADP + phosphate + 2 H(+) [RHEA:18633]
  L-glutamine + H2O = L-glutamate + NH4(+) [RHEA:15889]
Step 1 of 1: carbamoyl-phosphate synthase (glutamine-hydrolyzing) (EC 6.3.5.5); carbamoyl-phosphate synthase (ammonia) (EC 6.3.4.16). Genes: carB (SAMN05216198_0042, A0A1H1L2V9)
  hydrogencarbonate + L-glutamine + 2 ATP + H2O = carbamoyl phosphate + L-glutamate + 2 ADP + phosphate + 2 H(+) [RHEA:18633]
  hydrogencarbonate + NH4(+) + 2 ATP = carbamoyl phosphate + 2 ADP + phosphate + 2 H(+) [RHEA:18029]

Sub-pathway: L-arginine from L-ornithine and carbamoyl phosphate
Step 2 of 3: argininosuccinate synthase (EC 6.3.4.5). Genes: argG (SAMN05216198_1062, A0A1H1P0Z1)
  L-citrulline + L-aspartate + ATP = 2-(N(omega)-L-arginino)succinate + AMP + diphosphate + H(+) [RHEA:10932]
Step 3 of 3: argininosuccinate lyase (EC 4.3.2.1). Genes: argH (SAMN05216198_3013, A0A1H1VRC7)
  2-(N(omega)-L-arginino)succinate = fumarate + L-arginine [RHEA:24020]
